# LOC101509183 targets

Organism: Cicer arietinum
Source: PlantRegMap
Method: promoter scan with the factor's binding motif, no further support

Genes with the motif in their promoter (329):
LOC101488308, LOC101488364, LOC101488377, LOC101488535, LOC101488556, LOC101488618, LOC101488648, LOC101488652, LOC101488836, LOC101488961, LOC101489689, LOC101489802, LOC101489827, LOC101489916, LOC101490115, LOC101490288, LOC101490674, LOC101490764, LOC101490829, LOC101490893, LOC101491145, LOC101491159, LOC101491170, LOC101491238, LOC101491254,
LOC101491438, LOC101491501, LOC101491589, LOC101491648, LOC101491842, LOC101491898, LOC101491929, LOC101491964, LOC101491996, LOC101492004, LOC101492028, LOC101492064, LOC101492150, LOC101492162, LOC101492168, LOC101492240, LOC101492431, LOC101492619, LOC101492678, LOC101492745, LOC101492757, LOC101492800, LOC101492803, LOC101492818, LOC101492982,
LOC101493050, LOC101493066, LOC101493067, LOC101493307, LOC101493376, LOC101493400, LOC101493519, LOC101493532, LOC101493594, LOC101493971, LOC101494007, LOC101494092, LOC101494239, LOC101494326, LOC101494334, LOC101494510, LOC101494606, LOC101494946, LOC101494998, LOC101495167, LOC101495562, LOC101495605, LOC101495653, LOC101495667, LOC101495682,
LOC101495688, LOC101495783, LOC101495800, LOC101495912, LOC101496052, LOC101496067, LOC101496068, LOC101496082, LOC101496107, LOC101496149, LOC101496175, LOC101496310, LOC101496378, LOC101496423, LOC101496576, LOC101496840, LOC101496861, LOC101496910, LOC101497138, LOC101497406, LOC101497437, LOC101497470, LOC101497582, LOC101497583, LOC101497749,
LOC101497866, LOC101497927, LOC101498020, LOC101498065, LOC101498344, LOC101498550, LOC101498591, LOC101498631, LOC101498644, LOC101498707, LOC101498739, LOC101498839, LOC101498923, LOC101499009, LOC101499030, LOC101499064, LOC101499205, LOC101499211, LOC101499248, LOC101499346, LOC101499696, LOC101499867, LOC101500001, LOC101500113, LOC101500169,
LOC101500192, LOC101500270, LOC101500272, LOC101500318, LOC101500690, LOC101500771, LOC101500826, LOC101500926, LOC101500939, LOC101500961, LOC101501013, LOC101501076, LOC101501130, LOC101501152, LOC101501186, LOC101501236, LOC101501245, LOC101501381, LOC101501461, LOC101501563, LOC101501635, LOC101501651, LOC101501665, LOC101501752, LOC101501923,
LOC101502107, LOC101502136, LOC101502225, LOC101502326, LOC101502382, LOC101502447, LOC101502510, LOC101502637, LOC101502658, LOC101502835, LOC101502854, LOC101502873, LOC101502935, LOC101502963, LOC101503001, LOC101503141, LOC101503534, LOC101503581, LOC101503582, LOC101503709, LOC101503791, LOC101503986, LOC101504047, LOC101504131, LOC101504151,
LOC101504328, LOC101504339, LOC101504574, LOC101504582, LOC101504615, LOC101504777, LOC101504986, LOC101505082, LOC101505122, LOC101505183, LOC101505286, LOC101505413, LOC101505463, LOC101505712, LOC101505866, LOC101505898, LOC101505904, LOC101506037, LOC101506122, LOC101506136, LOC101506173, LOC101506206, LOC101506258, LOC101506296, LOC101506305,
LOC101506401, LOC101506797, LOC101506927, LOC101506970, LOC101507020, LOC101507198, LOC101507270, LOC101507324, LOC101507332, LOC101507496, LOC101507596, LOC101507670, LOC101507674, LOC101507693, LOC101507754, LOC101507827, LOC101507916, LOC101507918, LOC101507944, LOC101508049, LOC101508061, LOC101508098, LOC101508139, LOC101508182, LOC101508218,
LOC101508254, LOC101508320, LOC101508427, LOC101508444, LOC101508806, LOC101508851, LOC101508922, LOC101508965, LOC101509038, LOC101509043, LOC101509176, LOC101509290, LOC101509298, LOC101509470, LOC101509559, LOC101509636, LOC101509741, LOC101509797, LOC101509827, LOC101509860, LOC101509877, LOC101509903, LOC101510146, LOC101510306, LOC101510373,
LOC101510473, LOC101510524, LOC101510616, LOC101510691, LOC101510861, LOC101510930, LOC101511005, LOC101511031, LOC101511076, LOC101511155, LOC101511255, LOC101511357, LOC101511401, LOC101511502, LOC101511639, LOC101511653, LOC101511700, LOC101511811, LOC101511926, LOC101511984, LOC101511992, LOC101512006, LOC101512031, LOC101512070, LOC101512086,
LOC101512201, LOC101512568, LOC101512600, LOC101512674, LOC101512679, LOC101512683, LOC101512795, LOC101512906, LOC101512970, LOC101512974, LOC101513089, LOC101513104, LOC101513133, LOC101513420, LOC101513535, LOC101513619, LOC101513655, LOC101513680, LOC101513704, LOC101513709, LOC101514429, LOC101514472, LOC101514830, LOC101514884, LOC101514975,
LOC101515037, LOC101515067, LOC101515463, LOC101515766, LOC105851172, LOC105851392, LOC105851417, LOC105851777, LOC105851825, LOC105851863, LOC105852037, LOC105852090, LOC105852110, LOC105852175, LOC105852340, LOC105852481, LOC105852522, LOC105852529, LOC105852663, LOC105852848, LOC105852952, LOC105852960, LOC105853056, LOC105853111, LOC105853115,
TRNAL-AAG, TRNAP-UGG, UGT78K5, UGT79A5

Product: WRKY transcription factor 22
